# Gorai.001G020300 targets

Organism: Gossypium raimondii
Source: PlantRegMap
Method: promoter scan with the factor's binding motif, no further support

Genes with the motif in their promoter (272):
Gorai.009G276100, Gorai.008G169700, Gorai.004G156500, Gorai.004G155100, Gorai.009G273800, Gorai.008G159600, Gorai.001G042900, Gorai.005G192900, Gorai.008G109600, Gorai.011G208900, Gorai.005G107500, Gorai.001G264600, Gorai.013G213200, Gorai.001G249500, Gorai.012G167800, Gorai.004G175800, Gorai.008G206900, Gorai.009G253200, Gorai.002G136000, Gorai.012G057200, Gorai.007G044600, Gorai.004G043200, Gorai.012G122600, Gorai.009G397900, Gorai.004G177900,
Gorai.011G239200, Gorai.013G196300, Gorai.008G118400, Gorai.006G211900, Gorai.001G037000, Gorai.010G056900, Gorai.013G165600, Gorai.002G103500, Gorai.004G273600, Gorai.008G279500, Gorai.N003900, Gorai.004G164600, Gorai.010G203300, Gorai.005G262400, Gorai.004G080600, Gorai.004G222700, Gorai.003G156400, Gorai.004G029100, Gorai.011G212600, Gorai.003G167300, Gorai.001G263000, Gorai.007G364300, Gorai.008G060300, Gorai.008G277200, Gorai.011G043700,
Gorai.001G090700, Gorai.011G257000, Gorai.008G196800, Gorai.003G049500, Gorai.009G013900, Gorai.009G228500, Gorai.008G247700, Gorai.011G179000, Gorai.013G109400, Gorai.001G209000, Gorai.011G123900, Gorai.004G007800, Gorai.007G316200, Gorai.004G129100, Gorai.006G263300, Gorai.005G042800, Gorai.001G256700, Gorai.011G166800, Gorai.001G065600, Gorai.002G015700, Gorai.008G268100, Gorai.008G132500, Gorai.011G133900, Gorai.008G196500, Gorai.005G257400,
Gorai.010G192100, Gorai.012G004400, Gorai.005G263500, Gorai.009G346200, Gorai.010G231900, Gorai.009G029400, Gorai.013G215800, Gorai.005G176000, Gorai.005G167000, Gorai.005G170200, Gorai.005G022100, Gorai.005G173800, Gorai.011G035000, Gorai.012G076800, Gorai.009G423000, Gorai.003G132400, Gorai.007G285200, Gorai.009G413900, Gorai.010G137400, Gorai.009G267000, Gorai.004G110200, Gorai.013G219400, Gorai.003G044100, Gorai.010G036700, Gorai.003G059200,
Gorai.012G147600, Gorai.009G078100, Gorai.013G000200, Gorai.001G139200, Gorai.002G129400, Gorai.001G172800, Gorai.002G098400, Gorai.013G114000, Gorai.001G063800, Gorai.012G112800, Gorai.003G028100, Gorai.010G212200, Gorai.007G149800, Gorai.001G162400, Gorai.002G167500, Gorai.003G030400, Gorai.011G251100, Gorai.008G108900, Gorai.002G018400, Gorai.009G056500, Gorai.012G058400, Gorai.012G111500, Gorai.011G212400, Gorai.008G278000, Gorai.007G045100,
Gorai.012G085000, Gorai.006G228400, Gorai.005G202200, Gorai.007G352100, Gorai.004G060300, Gorai.002G192100, Gorai.001G090800, Gorai.013G019000, Gorai.009G200300, Gorai.006G264200, Gorai.007G283000, Gorai.011G226200, Gorai.010G248500, Gorai.007G364100, Gorai.010G194500, Gorai.008G128600, Gorai.002G090700, Gorai.013G083400, Gorai.010G094800, Gorai.004G159700, Gorai.011G092100, Gorai.011G159500, Gorai.006G124700, Gorai.006G239000, Gorai.008G142100,
Gorai.009G022600, Gorai.004G112000, Gorai.001G162000, Gorai.009G058100, Gorai.002G258600, Gorai.007G148000, Gorai.006G022300, Gorai.007G302800, Gorai.004G048300, Gorai.005G023500, Gorai.007G028500, Gorai.013G240800, Gorai.013G263500, Gorai.011G010400, Gorai.004G177400, Gorai.006G215200, Gorai.005G246300, Gorai.011G018900, Gorai.013G197800, Gorai.008G162400, Gorai.004G063400, Gorai.005G258700, Gorai.008G295300, Gorai.009G186800, Gorai.009G209300,
Gorai.007G316500, Gorai.008G240400, Gorai.008G132700, Gorai.001G175700, Gorai.002G206800, Gorai.010G088500, Gorai.006G186600, Gorai.007G264500, Gorai.003G144400, Gorai.011G204900, Gorai.008G010100, Gorai.004G032600, Gorai.008G131900, Gorai.013G064900, Gorai.009G080000, Gorai.007G190000, Gorai.013G208900, Gorai.010G152200, Gorai.007G316800, Gorai.010G091500, Gorai.013G053300, Gorai.010G220300, Gorai.009G006900, Gorai.011G033200, Gorai.011G045600,
Gorai.008G260800, Gorai.005G034700, Gorai.011G009100, Gorai.006G009400, Gorai.004G269700, Gorai.010G220500, Gorai.003G009600, Gorai.010G199500, Gorai.012G039300, Gorai.008G085300, Gorai.004G152900, Gorai.010G042900, Gorai.009G268700, Gorai.012G018300, Gorai.005G163500, Gorai.006G007100, Gorai.004G018200, Gorai.013G234700, Gorai.006G041200, Gorai.010G034000, Gorai.011G212900, Gorai.004G244700, Gorai.012G142700, Gorai.013G226100, Gorai.006G022400,
Gorai.010G164900, Gorai.011G162800, Gorai.008G027100, Gorai.011G045700, Gorai.011G031000, Gorai.004G289200, Gorai.004G240300, Gorai.007G057400, Gorai.001G251200, Gorai.006G056500, Gorai.008G211200, Gorai.012G047700, Gorai.010G019500, Gorai.008G091600, Gorai.002G223300, Gorai.008G012000, Gorai.012G086900, Gorai.004G141800, Gorai.007G240200, Gorai.008G043300, Gorai.011G166400, Gorai.012G163000, Gorai.013G047300, Gorai.005G134600, Gorai.009G421700,
Gorai.008G029700, Gorai.010G161400, Gorai.013G142700, Gorai.009G057300, Gorai.009G155300, Gorai.010G166900, Gorai.009G101100, Gorai.013G100500, Gorai.013G008200, Gorai.009G397600, Gorai.005G178900, Gorai.013G234600, Gorai.007G316700, Gorai.001G275000, Gorai.011G133300, Gorai.010G157700, Gorai.007G012200, Gorai.001G207100, Gorai.008G131800, Gorai.004G024600, Gorai.007G159300, Gorai.008G126400
